Gut microbiome atlas model msp_1010: Cyanoamino acid metabolism
Organism: unclassified Lachnospiraceae (metagenomic species pangenome msp_1010)
5 reactions.
The model file names no subsystems; reactions are grouped by the subsystem or pathway that their identifiers have in BiGG, VMH, KEGG or MetaCyc, so a group may be only a fragment of its pathway.

1. gamma-Amino-gamma-cyanobutanoate aminohydrolase, EC 3.5.5.1
   NH3 + L-Glutamate → 2 H2O + H+ + 4-Amino-4-cyanobutanoic acid  (cytosol)

2. amygdalin beta-glucosidase, EC 3.2.1.117
   H2O + (R)-Amygdalin → D-Glucose + (R)-Prunasin  (cytosol)

3. (R)-Prunasin beta-D-glucohydrolase, EC 3.2.1.118
   H2O + (R)-Prunasin → D-Glucose + Mandelonitrile  (cytosol)

4. alpha-Aminopropiononitrile aminohydrolase, EC 3.5.5.1
   NH3 + Alanine → 2 H2O + H+ + alpha-Aminopropiononitrile  (cytosol)

5. nitrilase, EC 3.5.5.1
   NH3 + L-Alanine → 2 H2O + H+ + alpha-Aminopropiononitrile  (cytosol)